Fe-Mo cofactor biosynthesis in Anaerobacterium chartisolvens

Class: Cofactor biosynthesis. Proteins placed by automatic annotation (unreviewed entries).

Other members. Genes: DFR58_12022 (A0A369AUK6), DFR58_12023 (A0A369AZ45)
